# Cytoskeleton organisation > plastid movement

Organism: Glycine max
Source: MapMan bin assignment (PLAZA 5.0)

Cytoskeleton organisation > plastid movement > motility factor (CHUP) (3):
- LOC100785291 (protein CHUP1, chloroplastic)
- LOC100802696 (protein CHUP1, chloroplastic)
- LOC100813394 (protein CHUP1, chloroplastic)

Cytoskeleton organisation > plastid movement > accessory motility factor (KAC) (4):
- Glyma.18G146600
- LOC100790504 (kinesin-like protein KIN-14B)
- LOC100796816 (kinesin-like protein KIN-14B)
- LOC100810330 (kinesin-like protein KIN-14B)

Cytoskeleton organisation > plastid movement > actin filament-bundling factor (THRUMIN) (1):
- LOC100809536 (uncharacterized LOC100809536)

Cytoskeleton organisation > plastid movement > actin stability factor (PMI1) (4):
LOC100807468, LOC100785837, LOC100818316, LOC100793119

Cytoskeleton organisation > plastid movement > actin stability co-factor (PMIR) (5):
- LOC102659940 (protein PLASTID MOVEMENT IMPAIRED 1-RELATED 2)
- LOC102659507 (protein PLASTID MOVEMENT IMPAIRED 1-RELATED 2)
- LOC100806958 (protein PLASTID MOVEMENT IMPAIRED 1-RELATED 1)
- Glyma.13G107602
- LOC100815106 (protein PLASTID MOVEMENT IMPAIRED 1-RELATED 1)

Cytoskeleton organisation > plastid movement > actin filament reorganisation factor (JAC1) (2):
- LOC100820002 (J domain-containing protein required for chloroplast accumulation response 1)
- LOC100820241 (J domain-containing protein required for chloroplast accumulation response 1)

Cytoskeleton organisation > plastid movement > WEB1-PMI2 actin filament reorganisation complex (7):
- LOC100779436 (protein WEAK CHLOROPLAST MOVEMENT UNDER BLUE LIGHT 1)
- LOC100785443 (protein PLASTID MOVEMENT IMPAIRED 2)
- LOC100786543 (protein WEAK CHLOROPLAST MOVEMENT UNDER BLUE LIGHT 1)
- LOC100795515 (protein PLASTID MOVEMENT IMPAIRED 2)
- LOC100809271 (protein PLASTID MOVEMENT IMPAIRED 2)
- LOC100812902 (protein WEAK CHLOROPLAST MOVEMENT UNDER BLUE LIGHT 1)
- LOC100819064 (lipid phosphate phosphatase 2)

Identifier: 20.5
Parent bin: Cytoskeleton organisation
Child terms with annotated genes: Cytoskeleton organisation > plastid movement > motility factor (CHUP) (3); Cytoskeleton organisation > plastid movement > accessory motility factor (KAC) (4); Cytoskeleton organisation > plastid movement > actin filament-bundling factor (THRUMIN) (1); Cytoskeleton organisation > plastid movement > actin stability factor (PMI1) (4); Cytoskeleton organisation > plastid movement > actin stability co-factor (PMIR) (5); Cytoskeleton organisation > plastid movement > actin filament reorganisation factor (JAC1) (2); Cytoskeleton organisation > plastid movement > WEB1-PMI2 actin filament reorganisation complex (7)
